MapMan bin: Protein modification > phosphorylation > protein kinase (TTK)
Species: Solanum tuberosum
Database: MapMan bin assignment (PLAZA 5.0)
Identifier: 18.4.16
Parent bin: Protein modification > phosphorylation

Genes assigned to this bin (1):
- PGSC0003DMG401029032
